A KEGG organism pathway
Organism: Paraburkholderia megapolitana (Prokaryotes > Bacteria > Betaproteobacteria > Paraburkholderia)
Genes are placed on KEGG's reference pathway by orthology. The organism may not use every step.

Reactions
Geranoyl-CoA => 3-(4-Methylpent-3-en-1-yl)pent-2-enedioyl-CoA. ATP + Geranoyl-CoA + HCO3- <=> ADP + Orthophosphate + 3-(4-Methylpent-3-en-1-yl)pent-2-enedioyl-CoA (R03494, EC 6.4.1.5). Catalysed by geranyl-CoA carboxylase alpha subunit: FNZ07_28815; geranyl-CoA carboxylase beta subunit: FNZ07_28830.
3-(4-Methylpent-3-en-1-yl)pent-2-enedioyl-CoA => 3-Hydroxy-3-(4-methylpent-3-en-1-yl)glutaryl-CoA. 3-Hydroxy-3-(4-methylpent-3-en-1-yl)glutaryl-CoA <=> 3-(4-Methylpent-3-en-1-yl)pent-2-enedioyl-CoA + H2O (R03493, EC 4.2.1.57). Catalysed by isohexenylglutaconyl-CoA hydratase: FNZ07_28820.
3-Hydroxy-3-(4-methylpent-3-en-1-yl)glutaryl-CoA => 7-Methyl-3-oxo-6-octenoyl-CoA. 3-Hydroxy-3-(4-methylpent-3-en-1-yl)glutaryl-CoA <=> 7-Methyl-3-oxo-6-octenoyl-CoA + Acetate (R08090, EC 4.1.3.4). Catalysed by hydroxymethylglutaryl-CoA lyase: FNZ07_14860.
7-Methyl-3-oxo-6-octenoyl-CoA => 5-Methylhex-4-enoyl-CoA. 7-Methyl-3-oxo-6-octenoyl-CoA + CoA <=> 5-Methylhex-4-enoyl-CoA + Acetyl-CoA (R08091, EC 2.3.1.16). Catalysed by acetyl-CoA acyltransferase: FNZ07_22745, FNZ07_30515.
(2E)-5-Methylhexa-2,4-dienoyl-CoA => 3-Hydroxy-5-methylhex-4-enoyl-CoA. (2E)-5-Methylhexa-2,4-dienoyl-CoA + H2O <=> 3-Hydroxy-5-methylhex-4-enoyl-CoA (R08093, EC 4.2.1.17). Catalysed by enoyl-CoA hydratase: FNZ07_30985.
5-Methyl-3-oxo-4-hexenoyl-CoA => 3-Methylcrotonyl-CoA. 5-Methyl-3-oxo-4-hexenoyl-CoA + CoA <=> 3-Methylcrotonyl-CoA + Acetyl-CoA (R08095, EC 2.3.1.16). Catalysed by acetyl-CoA acyltransferase: FNZ07_22745, FNZ07_30515.
cis-2-Methyl-5-isopropylhexa-2,5-dienoyl-CoA => 3-Hydroxy-2,6-dimethyl-5-methylene-heptanoyl-CoA. cis-2-Methyl-5-isopropylhexa-2,5-dienoyl-CoA + H2O <=> 3-Hydroxy-2,6-dimethyl-5-methylene-heptanoyl-CoA (R06411, EC 4.2.1.17). Catalysed by enoyl-CoA hydratase: FNZ07_30985.
trans-2-Methyl-5-isopropylhexa-2,5-dienoyl-CoA => 3-Hydroxy-2,6-dimethyl-5-methylene-heptanoyl-CoA. trans-2-Methyl-5-isopropylhexa-2,5-dienoyl-CoA + H2O <=> 3-Hydroxy-2,6-dimethyl-5-methylene-heptanoyl-CoA (R06412, EC 4.2.1.17). Catalysed by enoyl-CoA hydratase: FNZ07_30985.
Links (R)-(+)-Citronellal and Citronellate. (R)-(+)-Citronellal + NAD+ + H2O <=> Citronellate + NADH + H+ (R08087, EC 1.2.1.-). Catalysed by citronellol/citronellal dehydrogenase: FNZ07_28835; citronellol/citronellal dehydrogenase: FNZ07_28840.
Citronellyl-CoA => Geranoyl-CoA. Citronellyl-CoA + Acceptor <=> Geranoyl-CoA + Reduced acceptor (R08089, EC 1.3.99.-). Catalysed by citronellyl-CoA dehydrogenase: FNZ07_28825.
Links (S)-(-)-Citronellal and Citronellate. (S)-(-)-Citronellal + NAD+ + H2O <=> Citronellate + NADH + H+ (R08096, EC 1.2.1.-). Catalysed by citronellol/citronellal dehydrogenase: FNZ07_28835; citronellol/citronellal dehydrogenase: FNZ07_28840.
Links beta-Citronellol and (R)-(+)-Citronellal. beta-Citronellol + NAD+ <=> (R)-(+)-Citronellal + NADH + H+ (R10125, EC 1.1.1.-). Catalysed by citronellol/citronellal dehydrogenase: FNZ07_28835; citronellol/citronellal dehydrogenase: FNZ07_28840.
Links (-)-Citronellol and (S)-(-)-Citronellal. (-)-Citronellol + NAD+ <=> (S)-(-)-Citronellal + NADH + H+ (R10126, EC 1.1.1.-). Catalysed by citronellol/citronellal dehydrogenase: FNZ07_28835; citronellol/citronellal dehydrogenase: FNZ07_28840.

Compounds on the reference map, across all species
Acetyl-CoA; 2-Methylpropanoyl-CoA; (+)-Camphor; (-)-Camphor; 3-(4-Methylpent-3-en-1-yl)pent-2-enedioyl-CoA; Geranial; Geraniol; Geranoyl-CoA; alpha-Pinene-oxide; 5-Oxo-1,2-campholide; (+)-Bornane-2,5-dione; 3-Methylcrotonyl-CoA; (+)-exo-5-Hydroxycamphor; (Z)-2-Methyl-5-isopropylhexa-2,5-dienal; 3-Hydroxy-3-(4-methylpent-3-en-1-yl)glutaryl-CoA; [(1R)-2,2,3-Trimethyl-5-oxocyclopent-3-enyl]acetyl-CoA; cis-Citral; (R)-(+)-Citronellal; beta-Citronellol; Nerol; alpha-Pinene; Pinocarvone; (S)-(-)-Citronellal; (-)-Citronellol; Myrtenol; Myrtenal; Myrtenic acid; Pinocarveol; trans-2-Methyl-5-isopropylhexa-2,5-dienal; trans-2-Methyl-5-isopropylhexa-2,5-dienoic acid; cis-2-Methyl-5-isopropylhexa-2,5-dienoic acid; trans-2-Methyl-5-isopropylhexa-2,5-dienoyl-CoA; cis-2-Methyl-5-isopropylhexa-2,5-dienoyl-CoA; 3-Hydroxy-2,6-dimethyl-5-methylene-heptanoyl-CoA; 2,6-Dimethyl-5-methylene-3-oxo-heptanoyl-CoA; 3-Isopropylbut-3-enoyl-CoA; 3-Isopropyl-3-butenoic acid; Geranic acid; Citronellate; Citronellyl-CoA; trans-Geranyl-CoA; 7-Methyl-3-oxo-6-octenoyl-CoA; (2E)-5-Methylhexa-2,4-dienoyl-CoA; 3-Hydroxy-5-methylhex-4-enoyl-CoA; 5-Methylhex-4-enoyl-CoA; 5-Methyl-3-oxo-4-hexenoyl-CoA; [(1R)-2,2,3-Trimethyl-5-oxocyclopent-3-enyl]acetate; Bornane-2,6-dione; [(2R)-3,3,4-Trimethyl-6-oxo-3,6-dihydro-1H-pyran-2-yl]acetyl-CoA; (+)-6-exo-Hydroxycamphor; (+)-6-endo-Hydroxycamphor; [(1S)-4-Hydroxy-2,2,3-trimethylcyclopent-3-enyl]acetate; (-)-Bornane-2,5-dione; (-)-5-Oxo-1,2-campholide; (-)-3-exo-Hydroxycamphor

This pathway is Pinene, camphor and geraniol degradation - Paraburkholderia megapolitana.
KEGG pathway pmeg00907
Class: Metabolism > Metabolism of terpenoids and polyketides

Related pathways
Valine, leucine and isoleucine degradation; Limonene degradation
